Organism: Luteimicrobium subarcticum. Proteins placed by automatic annotation (unreviewed entries).

Member: glycine hydroxymethyltransferase (EC 2.1.2.1). Genes: glyA (CLV34_0628, A0A2M8WV19)
  (6R)-5,10-methylene-5,6,7,8-tetrahydrofolate + glycine + H2O = (6S)-5,6,7,8-tetrahydrofolate + L-serine [RHEA:15481]
Member: methylenetetrahydrofolate reductase (NADH) (EC 1.5.1.54); methylenetetrahydrofolate reductase [NAD(P)H] (EC 1.5.1.20). Genes: CLV34_2266 (A0A2M8WJ95)
  (6S)-5-methyl-5,6,7,8-tetrahydrofolate + NAD(+) = (6R)-5,10-methylene-5,6,7,8-tetrahydrofolate + NADH + H(+) [RHEA:19821]
Member: methenyltetrahydrofolate cyclohydrolase (EC 3.5.4.9); methylenetetrahydrofolate dehydrogenase (NADP(+)) (EC 1.5.1.5). Genes: folD (CLV34_0627, A0A2M8WV24)
  (6R)-5,10-methenyltetrahydrofolate + H2O = (6R)-10-formyltetrahydrofolate + H(+) [RHEA:23700]
  (6R)-5,10-methylene-5,6,7,8-tetrahydrofolate + NADP(+) = (6R)-5,10-methenyltetrahydrofolate + NADPH [RHEA:22812]

Pathway: tetrahydrofolate interconversion (one-carbon metabolism) in Luteimicrobium subarcticum.
